Organism: Populus trichocarpa
Source: PlantGSEA

Genes (3):
Potri.007G145900 Potri.015G135400 Potri.017G001900

Gene list: KEGG_4-HYDROXY-TETRAHYDRODIPICOLINATE_REDUCTASE
4-hydroxy-tetrahydrodipicolinate reductase
